A KEGG organism pathway
Organism: Candidatus Blochmanniella floridana (Prokaryotes > Bacteria > Enterobacteria > Blochmanniella)
Genes are placed on KEGG's reference pathway by orthology. The organism may not use every step.

## Reactions
  Phenylpyruvate <=> L-Phenylalanine. L-Phenylalanine + 2-Oxoglutarate <=> Phenylpyruvate + L-Glutamate (R00694, EC 2.6.1.1, 2.6.1.9). Catalysed by aspartate aminotransferase: aspC (Bfl422); histidinol-phosphate aminotransferase: hisC (Bfl464).

The pathway described above: Phenylalanine metabolism - Candidatus Blochmanniella floridana
KEGG pathway bfl00360
Class: Metabolism > Amino acid metabolism
